Carbapenem biosynthesis - Geomonas diazotrophica
KEGG pathway gnt00332
Organism: Geomonas diazotrophica (Prokaryotes > Bacteria > Thermodesulfobacteriota > Geomonas)
Genes are placed on KEGG's reference pathway by orthology. The organism may not use every step.
Class: Metabolism > Biosynthesis of other secondary metabolites

Carbapenems are broad-spectrum beta-lactam antibiotics, which are often considered as the antibiotics of last resort. A naturally occurring carbapenem, thienamycin, was first discovered in Streptomyces cattleya. This diagram shows how a simple carbapenem, carbapenem-3-carboxylate, is synthesized from malonyl-CoA and pyrroline-5-carboxylate. For structurally complex carbapenems, such as thienamycin, olivanic acid, epi-thienamycin and carbapenems of the OA-6129 group, uncertainty remains about the mechanism and timing for the inversion of the C-5 carbapenam bridgehead, the desaturation of the C-2/C-3 bond and the attachment of the C-2 and C-6 side chains.

Reactions
  L-Glutamate => L-Glutamyl 5-phosphate. ATP + L-Glutamate <=> ADP + L-Glutamyl 5-phosphate (R00239, EC 2.7.2.11). Catalysed by glutamate 5-kinase: proB (KP003_18085).
  L-Glutamyl 5-phosphate => L-Glutamate 5-semialdehyde. L-Glutamate 5-semialdehyde + Orthophosphate + NADP+ <=> L-Glutamyl 5-phosphate + NADPH + H+ (R03313, EC 1.2.1.41). Catalysed by glutamate-5-semialdehyde dehydrogenase: KP003_18080.
